IMP biosynthesis via salvage pathway in Jiella endophytica

Class: Purine metabolism. Proteins placed by automatic annotation (unreviewed entries).

Sub-pathway: IMP from hypoxanthine
Step 1 of 1: hypoxanthine phosphoribosyltransferase (EC 2.4.2.8). Genes: hpt (E3C22_18460, A0A4Y8RCA2)
  IMP + diphosphate = hypoxanthine + 5-phospho-alpha-D-ribose 1-diphosphate [RHEA:17973]
  GMP + diphosphate = guanine + 5-phospho-alpha-D-ribose 1-diphosphate [RHEA:25424]
